Naphthalene degradation - Pseudomonas chlororaphis PA23
KEGG pathway pch00626
Organism: Pseudomonas chlororaphis PA23 (Prokaryotes > Bacteria > other Gammaproteobacteria > Pseudomonas)
Projected from a reference pathway through KEGG orthologs, so not all of it need apply to this organism.
Class: Metabolism > Xenobiotics biodegradation and metabolism

Reactions:
* 1-Hydroxymethylnaphthalene => 1-Naphthaldehyde. 1-Hydroxymethylnaphthalene + NAD+ <=> 1-Naphthaldehyde + NADH + H+ (R06917, EC 1.1.1.1). Catalysed by S-(hydroxymethyl)glutathione dehydrogenase / alcohol dehydrogenase: EY04_05335; alcohol dehydrogenase, propanol-preferring: EY04_14670; alcohol dehydrogenase: EY04_06280.
* (2-Naphthyl)methanol => 2-Naphthaldehyde. (2-Naphthyl)methanol + NAD+ <=> 2-Naphthaldehyde + NADH + H+ (R06927, EC 1.1.1.1). Catalysed by S-(hydroxymethyl)glutathione dehydrogenase / alcohol dehydrogenase: EY04_05335; alcohol dehydrogenase, propanol-preferring: EY04_14670; alcohol dehydrogenase: EY04_06280.
